# Acarbose and validamycin biosynthesis - Fervidobacterium islandicum
KEGG pathway fia00525
Organism: Fervidobacterium islandicum (Prokaryotes > Bacteria > Thermotogota > Fervidobacterium)
Genes are placed on KEGG's reference pathway by orthology. The organism may not use every step.
Class: Metabolism > Biosynthesis of other secondary metabolites

Reactions
- D-Glucose 1-phosphate => dTDP-glucose. dTTP + D-Glucose 1-phosphate <=> Diphosphate + dTDP-glucose (R02328, EC 2.7.7.24). Catalysed by glucose-1-phosphate thymidylyltransferase: rfbA (NA23_00715), rfbA (NA23_09225), NA23_09345.
- dTDP-glucose => dTDP-4-oxo-6-deoxy-D-glucose. dTDP-glucose <=> dTDP-4-oxo-6-deoxy-D-glucose + H2O (R06513, EC 4.2.1.46). Catalysed by dTDP-glucose 4,6-dehydratase: rfbB (NA23_00730), rfbB (NA23_09240).
